# Sulfur relay system - Streptococcus gordonii
KEGG pathway sgo04122
Organism: Streptococcus gordonii (Prokaryotes > Bacteria > Bacilli > Streptococcus)
The steps and any description are KEGG's general ones. This genome's genes are matched to them by orthology.
Class: Genetic Information Processing > Folding, sorting and degradation

Ubiquitin and ubiquitin-like proteins (Ubls) are signalling messengers that control many cellular functions, such as cell proliferation, apoptosis, and DNA repair. It is suggested that Ub-protein modification evolved from prokaryotic sulfurtransfer systems. Molybdenum cofactor (Moco) and thiamin are sulfur-containing cofactors whose biosynthesis includes a key sulfur transfer step that uses unique sulfur carrier proteins, MoaD and ThiS. Ubiquitin, MoaD, and ThiS are all structurally related proteins whose C-termini are activated through adenylation by homologous E1-like enzymes. s2T biosynthesis may share similar chemistry with Moco and thiamin synthesis. In Saccharomyces cerevisiae, Urm1 and Uba4 function as part of a ubl protein conjugation system, though they have sequence homology to bacterial sulfur-transfer enzymes and the ability to function in sulfur transfer.

## Interactions and regulation (reference wiring, genes placed by orthology)
Key: -> activation, -| inhibition, => induced expression, =| repressed expression, --- binding, -+- dissociation, ..> indirect effect, -/- lost interaction, ... state change.
SGO_0814 [iscS]/SGO_1225 [iscS] -> thiI

## Genes
SGO_0814: aminotransferase, class-V [K04487; EC 2.8.1.7]
SGO_1225: pyridoxal-phosphate dependent aminotransferase [K04487; EC 2.8.1.7]
trmU (SGO_0022): tRNA (5-methylaminomethyl-2-thiouridylate)-methyltransferase [K00566; EC 2.8.1.13]
thiI (SGO_0815): thiamine biosynthesis protein ThiI [K03151; EC 2.8.1.4]
